MapMan bin: RNA processing > pre-mRNA splicing > U2-type-intron-specific major spliceosome > U4/U6 small nuclear ribonucleoprotein particle (snRNP) > protein factor (PRPF31)
Species: Citrus clementina
Database: MapMan bin assignment (PLAZA 5.0)
Identifier: 16.2.1.3.3
Parent bin: RNA processing > pre-mRNA splicing > U2-type-intron-specific major spliceosome > U4/U6 small nuclear ribonucleoprotein particle (snRNP)

Genes assigned to this bin (1):
- LOC18043999 (U4/U6 small nuclear ribonucleoprotein Prp31 homolog)
